Fatty acid beta-oxidation in Sparus aurata

Class: Lipid metabolism. Proteins placed by automatic annotation (unreviewed entries).

Member: carnitine O-palmitoyltransferase (EC 2.3.1.21). Genes: A0SPI2, cpt1a2b (A0A671X9A7), cpt1ab (A0A671XRX5), cpt1b (A0A671Y661), LOC115570959 (A0A671YA86)
  (R)-carnitine + hexadecanoyl-CoA = O-hexadecanoyl-(R)-carnitine + CoA [RHEA:12661]
Member: carnitine O-palmitoyltransferase (EC 2.3.1.21); carnitine O-octanoyltransferase (EC 2.3.1.137). Genes: cpt2 (A0A671UYL3)
  (R)-carnitine + hexadecanoyl-CoA = O-hexadecanoyl-(R)-carnitine + CoA [RHEA:12661]
  octanoyl-CoA + (R)-carnitine = O-octanoyl-(R)-carnitine + CoA [RHEA:17177]
  4,8-dimethylnonanoyl-CoA + (R)-carnitine = O-4,8-dimethylnonanoyl-(R)-carnitine + CoA [RHEA:44860]
  tetradecanoyl-CoA + (R)-carnitine = O-tetradecanoyl-(R)-carnitine + CoA [RHEA:44832]
  (R)-carnitine + (9Z)-octadecenoyl-CoA = O-(9Z)-octadecenoyl-(R)-carnitine + CoA [RHEA:44856]
  (9Z)-tetradecenoyl-CoA + (R)-carnitine = O-(9Z)-tetradecenoyl-(R)-carnitine + CoA [RHEA:44848]
  (5Z)-tetradecenoyl-CoA + (R)-carnitine = O-(5Z)-tetradecenoyl-(R)-carnitine + CoA [RHEA:44852]
  eicosanoyl-CoA + (R)-carnitine = O-eicosanoyl-(R)-carnitine + CoA [RHEA:44844]
  decanoyl-CoA + (R)-carnitine = O-decanoyl-(R)-carnitine + CoA [RHEA:44828]
  (R)-carnitine + octadecanoyl-CoA = O-octadecanoyl-(R)-carnitine + CoA [RHEA:44840]
  dodecanoyl-CoA + (R)-carnitine = O-dodecanoyl-R-carnitine + CoA [RHEA:40279]
Member: enoyl-CoA hydratase (EC 4.2.1.17); long-chain-3-hydroxyacyl-CoA dehydrogenase (EC 1.1.1.211). Genes: hadhab (A0A671Z225)
  a (3S)-3-hydroxyacyl-CoA = a (2E)-enoyl-CoA + H2O [RHEA:16105]
  a 4-saturated-(3S)-3-hydroxyacyl-CoA = a (3E)-enoyl-CoA + H2O [RHEA:20724]
  (3S)-hydroxyhexadecanoyl-CoA + NAD(+) = 3-oxohexadecanoyl-CoA + NADH + H(+) [RHEA:31159]
  (3S)-hydroxydecanoyl-CoA + NAD(+) = 3-oxodecanoyl-CoA + NADH + H(+) [RHEA:31187]
  (3S)-hydroxyhexadecanoyl-CoA = (2E)-hexadecenoyl-CoA + H2O [RHEA:31163]
  (3S)-hydroxyoctanoyl-CoA + NAD(+) = 3-oxooctanoyl-CoA + NADH + H(+) [RHEA:31195]
  (3S)-3-hydroxydodecanoyl-CoA = (2E)-dodecenoyl-CoA + H2O [RHEA:31075]
  (3S)-hydroxytetradecanoyl-CoA + NAD(+) = 3-oxotetradecanoyl-CoA + NADH + H(+) [RHEA:31167]
  (3S)-3-hydroxydodecanoyl-CoA + NAD(+) = 3-oxododecanoyl-CoA + NADH + H(+) [RHEA:31179]
  (3S)-hydroxyoctanoyl-CoA = (2E)-octenoyl-CoA + H2O [RHEA:31199]
  1'-[1,2-di-(9Z,12Z-octadecadienoyl)-sn-glycero-3-phospho]-3'-[1-(9Z,12Z-octadecadienoyl)-sn-glycero-3-phospho]-glycerol + (9Z,12Z)-octadecadienoyl-CoA = 1',3'-bis-[1,2-di-(9Z,12Z-octadecadienoyl)-sn-glycero-3-phospho]-glycerol + CoA [RHEA:43672]
  1'-[1,2-di-(9Z,12Z-octadecadienoyl)-sn-glycero-3-phospho]-3'-[1-(9Z,12Z-octadecadienoyl)-sn-glycero-3-phospho]-glycerol + (9Z)-octadecenoyl-CoA = 1'-[1,2-di-(9Z,12Z-octadecadienoyl)-sn-glycero-3-phospho]-3'-[1-(9Z,12Z-octadecadienoyl)-2-(9Z-octadecenoyl)-sn-glycero-3-phospho]-glycerol + CoA [RHEA:43676]
  1'-[1,2-di-(9Z,12Z-octadecadienoyl)-sn-glycero-3-phospho]-3'-[1-(9Z,12Z-octadecadienoyl)-sn-glycero-3-phospho]-glycerol + hexadecanoyl-CoA = 1'-[1,2-di-(9Z,12Z-octadecadienoyl)-sn-glycero-3-phospho]-3'-[1-(9Z,12Z-octadecadienoyl)-2-hexadecanoyl-sn-glycero-3-phospho]-glycerol + CoA [RHEA:43680]
  a long-chain (3S)-3-hydroxy fatty acyl-CoA + NAD(+) = a long-chain 3-oxo-fatty acyl-CoA + NADH + H(+) [RHEA:52656]
Member: enoyl-CoA hydratase (EC 4.2.1.17); long-chain-3-hydroxyacyl-CoA dehydrogenase (EC 1.1.1.211). Genes: hadhab (A0A671Z230)
  a (3S)-3-hydroxyacyl-CoA = a (2E)-enoyl-CoA + H2O [RHEA:16105]
  a 4-saturated-(3S)-3-hydroxyacyl-CoA = a (3E)-enoyl-CoA + H2O [RHEA:20724]
  (3S)-hydroxyhexadecanoyl-CoA + NAD(+) = 3-oxohexadecanoyl-CoA + NADH + H(+) [RHEA:31159]
  (3S)-hydroxydecanoyl-CoA + NAD(+) = 3-oxodecanoyl-CoA + NADH + H(+) [RHEA:31187]
  (3S)-hydroxyhexadecanoyl-CoA = (2E)-hexadecenoyl-CoA + H2O [RHEA:31163]
  (3S)-hydroxyoctanoyl-CoA + NAD(+) = 3-oxooctanoyl-CoA + NADH + H(+) [RHEA:31195]
  (3S)-hydroxytetradecanoyl-CoA + NAD(+) = 3-oxotetradecanoyl-CoA + NADH + H(+) [RHEA:31167]
  (3S)-hydroxyoctanoyl-CoA = (2E)-octenoyl-CoA + H2O [RHEA:31199]
  (3S)-3-hydroxydodecanoyl-CoA + NAD(+) = 3-oxododecanoyl-CoA + NADH + H(+) [RHEA:31179]
  (3S)-3-hydroxydodecanoyl-CoA = (2E)-dodecenoyl-CoA + H2O [RHEA:31075]
  1'-[1,2-di-(9Z,12Z-octadecadienoyl)-sn-glycero-3-phospho]-3'-[1-(9Z,12Z-octadecadienoyl)-sn-glycero-3-phospho]-glycerol + (9Z)-octadecenoyl-CoA = 1'-[1,2-di-(9Z,12Z-octadecadienoyl)-sn-glycero-3-phospho]-3'-[1-(9Z,12Z-octadecadienoyl)-2-(9Z-octadecenoyl)-sn-glycero-3-phospho]-glycerol + CoA [RHEA:43676]
  1'-[1,2-di-(9Z,12Z-octadecadienoyl)-sn-glycero-3-phospho]-3'-[1-(9Z,12Z-octadecadienoyl)-sn-glycero-3-phospho]-glycerol + hexadecanoyl-CoA = 1'-[1,2-di-(9Z,12Z-octadecadienoyl)-sn-glycero-3-phospho]-3'-[1-(9Z,12Z-octadecadienoyl)-2-hexadecanoyl-sn-glycero-3-phospho]-glycerol + CoA [RHEA:43680]
  a long-chain (3S)-3-hydroxy fatty acyl-CoA + NAD(+) = a long-chain 3-oxo-fatty acyl-CoA + NADH + H(+) [RHEA:52656]
  1'-[1,2-di-(9Z,12Z-octadecadienoyl)-sn-glycero-3-phospho]-3'-[1-(9Z,12Z-octadecadienoyl)-sn-glycero-3-phospho]-glycerol + (9Z,12Z)-octadecadienoyl-CoA = 1',3'-bis-[1,2-di-(9Z,12Z-octadecadienoyl)-sn-glycero-3-phospho]-glycerol + CoA [RHEA:43672]
Member: enoyl-CoA hydratase (EC 4.2.1.17); long-chain-3-hydroxyacyl-CoA dehydrogenase (EC 1.1.1.211). Genes: hadhab (A0A671Z214)
  a (3S)-3-hydroxyacyl-CoA = a (2E)-enoyl-CoA + H2O [RHEA:16105]
  a 4-saturated-(3S)-3-hydroxyacyl-CoA = a (3E)-enoyl-CoA + H2O [RHEA:20724]
  (3S)-hydroxyhexadecanoyl-CoA + NAD(+) = 3-oxohexadecanoyl-CoA + NADH + H(+) [RHEA:31159]
  (3S)-hydroxydecanoyl-CoA + NAD(+) = 3-oxodecanoyl-CoA + NADH + H(+) [RHEA:31187]
  (3S)-hydroxyhexadecanoyl-CoA = (2E)-hexadecenoyl-CoA + H2O [RHEA:31163]
  (3S)-hydroxyoctanoyl-CoA + NAD(+) = 3-oxooctanoyl-CoA + NADH + H(+) [RHEA:31195]
  (3S)-3-hydroxydodecanoyl-CoA + NAD(+) = 3-oxododecanoyl-CoA + NADH + H(+) [RHEA:31179]
  (3S)-hydroxyoctanoyl-CoA = (2E)-octenoyl-CoA + H2O [RHEA:31199]
  (3S)-3-hydroxydodecanoyl-CoA = (2E)-dodecenoyl-CoA + H2O [RHEA:31075]
  (3S)-hydroxytetradecanoyl-CoA + NAD(+) = 3-oxotetradecanoyl-CoA + NADH + H(+) [RHEA:31167]
  a long-chain (3S)-3-hydroxy fatty acyl-CoA + NAD(+) = a long-chain 3-oxo-fatty acyl-CoA + NADH + H(+) [RHEA:52656]
  1'-[1,2-di-(9Z,12Z-octadecadienoyl)-sn-glycero-3-phospho]-3'-[1-(9Z,12Z-octadecadienoyl)-sn-glycero-3-phospho]-glycerol + (9Z)-octadecenoyl-CoA = 1'-[1,2-di-(9Z,12Z-octadecadienoyl)-sn-glycero-3-phospho]-3'-[1-(9Z,12Z-octadecadienoyl)-2-(9Z-octadecenoyl)-sn-glycero-3-phospho]-glycerol + CoA [RHEA:43676]
  1'-[1,2-di-(9Z,12Z-octadecadienoyl)-sn-glycero-3-phospho]-3'-[1-(9Z,12Z-octadecadienoyl)-sn-glycero-3-phospho]-glycerol + (9Z,12Z)-octadecadienoyl-CoA = 1',3'-bis-[1,2-di-(9Z,12Z-octadecadienoyl)-sn-glycero-3-phospho]-glycerol + CoA [RHEA:43672]
  1'-[1,2-di-(9Z,12Z-octadecadienoyl)-sn-glycero-3-phospho]-3'-[1-(9Z,12Z-octadecadienoyl)-sn-glycero-3-phospho]-glycerol + hexadecanoyl-CoA = 1'-[1,2-di-(9Z,12Z-octadecadienoyl)-sn-glycero-3-phospho]-3'-[1-(9Z,12Z-octadecadienoyl)-2-hexadecanoyl-sn-glycero-3-phospho]-glycerol + CoA [RHEA:43680]
Member: enoyl-CoA hydratase (EC 4.2.1.17); long-chain-3-hydroxyacyl-CoA dehydrogenase (EC 1.1.1.211). Genes: hadhab (A0A671Z218)
  a (3S)-3-hydroxyacyl-CoA = a (2E)-enoyl-CoA + H2O [RHEA:16105]
  a 4-saturated-(3S)-3-hydroxyacyl-CoA = a (3E)-enoyl-CoA + H2O [RHEA:20724]
  (3S)-hydroxyhexadecanoyl-CoA + NAD(+) = 3-oxohexadecanoyl-CoA + NADH + H(+) [RHEA:31159]
  (3S)-hydroxydecanoyl-CoA + NAD(+) = 3-oxodecanoyl-CoA + NADH + H(+) [RHEA:31187]
  (3S)-hydroxyoctanoyl-CoA + NAD(+) = 3-oxooctanoyl-CoA + NADH + H(+) [RHEA:31195]
  (3S)-hydroxyhexadecanoyl-CoA = (2E)-hexadecenoyl-CoA + H2O [RHEA:31163]
  (3S)-3-hydroxydodecanoyl-CoA = (2E)-dodecenoyl-CoA + H2O [RHEA:31075]
  (3S)-hydroxyoctanoyl-CoA = (2E)-octenoyl-CoA + H2O [RHEA:31199]
  (3S)-hydroxytetradecanoyl-CoA + NAD(+) = 3-oxotetradecanoyl-CoA + NADH + H(+) [RHEA:31167]
  (3S)-3-hydroxydodecanoyl-CoA + NAD(+) = 3-oxododecanoyl-CoA + NADH + H(+) [RHEA:31179]
  1'-[1,2-di-(9Z,12Z-octadecadienoyl)-sn-glycero-3-phospho]-3'-[1-(9Z,12Z-octadecadienoyl)-sn-glycero-3-phospho]-glycerol + hexadecanoyl-CoA = 1'-[1,2-di-(9Z,12Z-octadecadienoyl)-sn-glycero-3-phospho]-3'-[1-(9Z,12Z-octadecadienoyl)-2-hexadecanoyl-sn-glycero-3-phospho]-glycerol + CoA [RHEA:43680]
  a long-chain (3S)-3-hydroxy fatty acyl-CoA + NAD(+) = a long-chain 3-oxo-fatty acyl-CoA + NADH + H(+) [RHEA:52656]
  1'-[1,2-di-(9Z,12Z-octadecadienoyl)-sn-glycero-3-phospho]-3'-[1-(9Z,12Z-octadecadienoyl)-sn-glycero-3-phospho]-glycerol + (9Z)-octadecenoyl-CoA = 1'-[1,2-di-(9Z,12Z-octadecadienoyl)-sn-glycero-3-phospho]-3'-[1-(9Z,12Z-octadecadienoyl)-2-(9Z-octadecenoyl)-sn-glycero-3-phospho]-glycerol + CoA [RHEA:43676]
  1'-[1,2-di-(9Z,12Z-octadecadienoyl)-sn-glycero-3-phospho]-3'-[1-(9Z,12Z-octadecadienoyl)-sn-glycero-3-phospho]-glycerol + (9Z,12Z)-octadecadienoyl-CoA = 1',3'-bis-[1,2-di-(9Z,12Z-octadecadienoyl)-sn-glycero-3-phospho]-glycerol + CoA [RHEA:43672]
Member: enoyl-CoA hydratase (EC 4.2.1.17); long-chain-3-hydroxyacyl-CoA dehydrogenase (EC 1.1.1.211). Genes: hadhab (A0A671Z1K6)
  a (3S)-3-hydroxyacyl-CoA = a (2E)-enoyl-CoA + H2O [RHEA:16105]
  a 4-saturated-(3S)-3-hydroxyacyl-CoA = a (3E)-enoyl-CoA + H2O [RHEA:20724]
  (3S)-hydroxyhexadecanoyl-CoA + NAD(+) = 3-oxohexadecanoyl-CoA + NADH + H(+) [RHEA:31159]
  (3S)-hydroxydecanoyl-CoA + NAD(+) = 3-oxodecanoyl-CoA + NADH + H(+) [RHEA:31187]
  (3S)-hydroxyoctanoyl-CoA + NAD(+) = 3-oxooctanoyl-CoA + NADH + H(+) [RHEA:31195]
  (3S)-hydroxyhexadecanoyl-CoA = (2E)-hexadecenoyl-CoA + H2O [RHEA:31163]
  (3S)-hydroxytetradecanoyl-CoA + NAD(+) = 3-oxotetradecanoyl-CoA + NADH + H(+) [RHEA:31167]
  (3S)-hydroxyoctanoyl-CoA = (2E)-octenoyl-CoA + H2O [RHEA:31199]
  (3S)-3-hydroxydodecanoyl-CoA = (2E)-dodecenoyl-CoA + H2O [RHEA:31075]
  (3S)-3-hydroxydodecanoyl-CoA + NAD(+) = 3-oxododecanoyl-CoA + NADH + H(+) [RHEA:31179]
  1'-[1,2-di-(9Z,12Z-octadecadienoyl)-sn-glycero-3-phospho]-3'-[1-(9Z,12Z-octadecadienoyl)-sn-glycero-3-phospho]-glycerol + (9Z,12Z)-octadecadienoyl-CoA = 1',3'-bis-[1,2-di-(9Z,12Z-octadecadienoyl)-sn-glycero-3-phospho]-glycerol + CoA [RHEA:43672]
  a long-chain (3S)-3-hydroxy fatty acyl-CoA + NAD(+) = a long-chain 3-oxo-fatty acyl-CoA + NADH + H(+) [RHEA:52656]
  1'-[1,2-di-(9Z,12Z-octadecadienoyl)-sn-glycero-3-phospho]-3'-[1-(9Z,12Z-octadecadienoyl)-sn-glycero-3-phospho]-glycerol + hexadecanoyl-CoA = 1'-[1,2-di-(9Z,12Z-octadecadienoyl)-sn-glycero-3-phospho]-3'-[1-(9Z,12Z-octadecadienoyl)-2-hexadecanoyl-sn-glycero-3-phospho]-glycerol + CoA [RHEA:43680]
  1'-[1,2-di-(9Z,12Z-octadecadienoyl)-sn-glycero-3-phospho]-3'-[1-(9Z,12Z-octadecadienoyl)-sn-glycero-3-phospho]-glycerol + (9Z)-octadecenoyl-CoA = 1'-[1,2-di-(9Z,12Z-octadecadienoyl)-sn-glycero-3-phospho]-3'-[1-(9Z,12Z-octadecadienoyl)-2-(9Z-octadecenoyl)-sn-glycero-3-phospho]-glycerol + CoA [RHEA:43676]
Member: enoyl-CoA hydratase (EC 4.2.1.17); long-chain-3-hydroxyacyl-CoA dehydrogenase (EC 1.1.1.211). Genes: hadhab (A0A671Z208)
  a (3S)-3-hydroxyacyl-CoA = a (2E)-enoyl-CoA + H2O [RHEA:16105]
  a 4-saturated-(3S)-3-hydroxyacyl-CoA = a (3E)-enoyl-CoA + H2O [RHEA:20724]
  (3S)-hydroxyhexadecanoyl-CoA + NAD(+) = 3-oxohexadecanoyl-CoA + NADH + H(+) [RHEA:31159]
  (3S)-hydroxydecanoyl-CoA + NAD(+) = 3-oxodecanoyl-CoA + NADH + H(+) [RHEA:31187]
  (3S)-hydroxyoctanoyl-CoA + NAD(+) = 3-oxooctanoyl-CoA + NADH + H(+) [RHEA:31195]
  (3S)-hydroxyhexadecanoyl-CoA = (2E)-hexadecenoyl-CoA + H2O [RHEA:31163]
  (3S)-3-hydroxydodecanoyl-CoA + NAD(+) = 3-oxododecanoyl-CoA + NADH + H(+) [RHEA:31179]
  (3S)-hydroxytetradecanoyl-CoA + NAD(+) = 3-oxotetradecanoyl-CoA + NADH + H(+) [RHEA:31167]
  (3S)-3-hydroxydodecanoyl-CoA = (2E)-dodecenoyl-CoA + H2O [RHEA:31075]
  (3S)-hydroxyoctanoyl-CoA = (2E)-octenoyl-CoA + H2O [RHEA:31199]
  a long-chain (3S)-3-hydroxy fatty acyl-CoA + NAD(+) = a long-chain 3-oxo-fatty acyl-CoA + NADH + H(+) [RHEA:52656]
  1'-[1,2-di-(9Z,12Z-octadecadienoyl)-sn-glycero-3-phospho]-3'-[1-(9Z,12Z-octadecadienoyl)-sn-glycero-3-phospho]-glycerol + (9Z,12Z)-octadecadienoyl-CoA = 1',3'-bis-[1,2-di-(9Z,12Z-octadecadienoyl)-sn-glycero-3-phospho]-glycerol + CoA [RHEA:43672]
  1'-[1,2-di-(9Z,12Z-octadecadienoyl)-sn-glycero-3-phospho]-3'-[1-(9Z,12Z-octadecadienoyl)-sn-glycero-3-phospho]-glycerol + (9Z)-octadecenoyl-CoA = 1'-[1,2-di-(9Z,12Z-octadecadienoyl)-sn-glycero-3-phospho]-3'-[1-(9Z,12Z-octadecadienoyl)-2-(9Z-octadecenoyl)-sn-glycero-3-phospho]-glycerol + CoA [RHEA:43676]
  1'-[1,2-di-(9Z,12Z-octadecadienoyl)-sn-glycero-3-phospho]-3'-[1-(9Z,12Z-octadecadienoyl)-sn-glycero-3-phospho]-glycerol + hexadecanoyl-CoA = 1'-[1,2-di-(9Z,12Z-octadecadienoyl)-sn-glycero-3-phospho]-3'-[1-(9Z,12Z-octadecadienoyl)-2-hexadecanoyl-sn-glycero-3-phospho]-glycerol + CoA [RHEA:43680]
Member: enoyl-CoA hydratase (EC 4.2.1.17); long-chain-3-hydroxyacyl-CoA dehydrogenase (EC 1.1.1.211). Genes: hadhab (A0A671Z1L0)
  a (3S)-3-hydroxyacyl-CoA = a (2E)-enoyl-CoA + H2O [RHEA:16105]
  a 4-saturated-(3S)-3-hydroxyacyl-CoA = a (3E)-enoyl-CoA + H2O [RHEA:20724]
  (3S)-hydroxyhexadecanoyl-CoA + NAD(+) = 3-oxohexadecanoyl-CoA + NADH + H(+) [RHEA:31159]
  (3S)-hydroxydecanoyl-CoA + NAD(+) = 3-oxodecanoyl-CoA + NADH + H(+) [RHEA:31187]
  (3S)-hydroxyoctanoyl-CoA + NAD(+) = 3-oxooctanoyl-CoA + NADH + H(+) [RHEA:31195]
  (3S)-hydroxyhexadecanoyl-CoA = (2E)-hexadecenoyl-CoA + H2O [RHEA:31163]
  (3S)-3-hydroxydodecanoyl-CoA + NAD(+) = 3-oxododecanoyl-CoA + NADH + H(+) [RHEA:31179]
  (3S)-hydroxytetradecanoyl-CoA + NAD(+) = 3-oxotetradecanoyl-CoA + NADH + H(+) [RHEA:31167]
  (3S)-hydroxyoctanoyl-CoA = (2E)-octenoyl-CoA + H2O [RHEA:31199]
  (3S)-3-hydroxydodecanoyl-CoA = (2E)-dodecenoyl-CoA + H2O [RHEA:31075]
  1'-[1,2-di-(9Z,12Z-octadecadienoyl)-sn-glycero-3-phospho]-3'-[1-(9Z,12Z-octadecadienoyl)-sn-glycero-3-phospho]-glycerol + (9Z,12Z)-octadecadienoyl-CoA = 1',3'-bis-[1,2-di-(9Z,12Z-octadecadienoyl)-sn-glycero-3-phospho]-glycerol + CoA [RHEA:43672]
  1'-[1,2-di-(9Z,12Z-octadecadienoyl)-sn-glycero-3-phospho]-3'-[1-(9Z,12Z-octadecadienoyl)-sn-glycero-3-phospho]-glycerol + (9Z)-octadecenoyl-CoA = 1'-[1,2-di-(9Z,12Z-octadecadienoyl)-sn-glycero-3-phospho]-3'-[1-(9Z,12Z-octadecadienoyl)-2-(9Z-octadecenoyl)-sn-glycero-3-phospho]-glycerol + CoA [RHEA:43676]
  1'-[1,2-di-(9Z,12Z-octadecadienoyl)-sn-glycero-3-phospho]-3'-[1-(9Z,12Z-octadecadienoyl)-sn-glycero-3-phospho]-glycerol + hexadecanoyl-CoA = 1'-[1,2-di-(9Z,12Z-octadecadienoyl)-sn-glycero-3-phospho]-3'-[1-(9Z,12Z-octadecadienoyl)-2-hexadecanoyl-sn-glycero-3-phospho]-glycerol + CoA [RHEA:43680]
  a long-chain (3S)-3-hydroxy fatty acyl-CoA + NAD(+) = a long-chain 3-oxo-fatty acyl-CoA + NADH + H(+) [RHEA:52656]
Member: carnitine O-octanoyltransferase (EC 2.3.1.137). Genes: crot (A0A671UPC1)
  octanoyl-CoA + (R)-carnitine = O-octanoyl-(R)-carnitine + CoA [RHEA:17177]
  4,8-dimethylnonanoyl-CoA + (R)-carnitine = O-4,8-dimethylnonanoyl-(R)-carnitine + CoA [RHEA:44860]
Member: 3-hydroxyacyl-CoA dehydrogenase (EC 1.1.1.35); enoyl-CoA hydratase (EC 4.2.1.17); Delta(3)-Delta(2)-enoyl-CoA isomerase (EC 5.3.3.8). Genes: ehhadh (A0A671Z256)
  a (3S)-3-hydroxyacyl-CoA + NAD(+) = a 3-oxoacyl-CoA + NADH + H(+) [RHEA:22432]
  a 4-saturated-(3S)-3-hydroxyacyl-CoA = a (3E)-enoyl-CoA + H2O [RHEA:20724]
  a (3E)-enoyl-CoA = a 4-saturated (2E)-enoyl-CoA [RHEA:45228]
  a (3Z)-enoyl-CoA = a 4-saturated (2E)-enoyl-CoA [RHEA:45900]
  (3S)-hydroxyhexadecanoyl-CoA + NAD(+) = 3-oxohexadecanoyl-CoA + NADH + H(+) [RHEA:31159]
  (3S)-hydroxyhexanoyl-CoA = (2E)-hexenoyl-CoA + H2O [RHEA:30547]
  (3S)-hydroxydecanoyl-CoA = (2E)-decenoyl-CoA + H2O [RHEA:31191]
  (3S)-hydroxydecanoyl-CoA + NAD(+) = 3-oxodecanoyl-CoA + NADH + H(+) [RHEA:31187]
  (3E)-decenoyl-CoA = (2E)-decenoyl-CoA [RHEA:45752]
  (3E)-hexenoyl-CoA = (2E)-hexenoyl-CoA [RHEA:45736]
  (3S)-hydroxyhexadecanoyl-CoA = (2E)-hexadecenoyl-CoA + H2O [RHEA:31163]
  (3Z)-hexenoyl-CoA = (2E)-hexenoyl-CoA [RHEA:45748]
  (3E,5Z)-octadienoyl-CoA = (2E,5Z)-octadienoyl-CoA [RHEA:49932]
  (3E,5Z)-tetradecadienoyl-CoA = (2E,5Z)-tetradecadienoyl-CoA [RHEA:47464]
  (2S,3S)-3-hydroxy-2-methylbutanoyl-CoA = (2E)-2-methylbut-2-enoyl-CoA + H2O [RHEA:31119]
  (3S)-hydroxyhexadecanedioyl-CoA + NAD(+) = 3-oxohexadecanedioyl-CoA + NADH + H(+) [RHEA:40267]
  (2E)-hexadecenedioyl-CoA + H2O = (3S)-hydroxyhexadecanedioyl-CoA [RHEA:40259]
Member. Genes: hadhab (A0A671Z289)
  (3S)-hydroxyhexadecanoyl-CoA + NAD(+) = 3-oxohexadecanoyl-CoA + NADH + H(+) [RHEA:31159]
  (3S)-hydroxydecanoyl-CoA + NAD(+) = 3-oxodecanoyl-CoA + NADH + H(+) [RHEA:31187]
  (3S)-hydroxyhexadecanoyl-CoA = (2E)-hexadecenoyl-CoA + H2O [RHEA:31163]
Member. Genes: cpt1ab (A0A671XUW0)
  4,8-dimethylnonanoyl-CoA + (R)-carnitine = O-4,8-dimethylnonanoyl-(R)-carnitine + CoA [RHEA:44860]
Member. Genes: ech1 (A0A671UN99)
  (3E,5Z,8Z,11Z,14Z)-eicosapentaenoyl-CoA = (2E,4E,8Z,11Z,14Z)-eicosapentaenoyl-CoA [RHEA:45224]
  (3E,5Z)-octadienoyl-CoA = (2E,4E)-octadienoyl-CoA [RHEA:45244]
Member. Genes: ech1 (A0A671UN71)
  (3E,5Z)-octadienoyl-CoA = (2E,4E)-octadienoyl-CoA [RHEA:45244]
  (3E,5Z,8Z,11Z,14Z)-eicosapentaenoyl-CoA = (2E,4E,8Z,11Z,14Z)-eicosapentaenoyl-CoA [RHEA:45224]
Other members. Genes: hsd17b4 (A0A671UTV4), LOC115570959 (A0A671YGS1)
